Organism: Oryza sativa ssp. japonica
Source: MapMan bin assignment (PLAZA 5.0)

Genes assigned to this bin (1):
- LOC4325387 (cell division protein FtsY homolog, chloroplastic)

MapMan bin: Protein translocation > chloroplast > thylakoid membrane SRP insertion system > SRP receptor protein (cpFtsY)
Identifier: 23.1.7.4
Parent bin: Protein translocation > chloroplast > thylakoid membrane SRP insertion system
